AGORA2 Dorea formicigenerans ERR2221257: Arginine and proline metabolism
Organism: Dorea formicigenerans ERR2221257
14 reactions and 14 genes.

- 5-Deoxyadenosine + H2O -> 5-deoxyribose + Adenine in the cytosol. 5-deoxyadenosine nuclosidase, no gene assigned.
- N(2)-acetyl-L-ornithine + 2-Oxoglutarate <-> 2-acetamido-5-oxopentanoate + L-glutamate in the cytosol. acetylornithine transaminase (EC 2.6.1.11), encoded by ERR2221257.contigs.RAST.CDS.2238.
- ATP + L-glutamate -> ADP + L-Glutamate 5-phosphate in the cytosol. glutamate 5-kinase (EC 2.7.2.11), encoded by ERR2221257.contigs.RAST.CDS.3312.
- L-Glutamate 5-phosphate + H+ + NADPH <-> L-Glutamate 5-semialdehyde + NADP+ + phosphate in the cytosol. Glutamate-5-semialdehyde dehydrogenase, reversible (EC 1.2.1.41), encoded by ERR2221257.contigs.RAST.CDS.2244.
- N(2)-acetyl-L-ornithine + L-glutamate <-> N-acetyl-L-glutamate(2-) + Ornithine in the cytosol. ornithine transacetylase (EC 2.3.1.35), encoded by ERR2221257.contigs.RAST.CDS.2240.
- N-acetyl-L-glutamate(2-) + ATP -> N-acetyl-L-gamma-glutamyl phosphate(3-) + ADP in the cytosol. acetylglutamate kinase (EC 2.7.2.8), encoded by ERR2221257.contigs.RAST.CDS.2239.
- S-Adenosyl-L-methionine + H+ -> S-Adenosylmethioninamine + CO2 in the cytosol. Adenosylmethionine Decarboxylase (EC 4.1.1.50), no gene assigned.
- Allophanate + H2O + 3 H+ -> 2 CO2 + 2 Ammonium in the cytosol. allophanate hydrolase (EC 3.5.1.54), encoded by ERR2221257.contigs.RAST.CDS.3252 and ERR2221257.contigs.RAST.CDS.3253.
- ATP + CO2 + Ammonium -> ADP + Carbamoyl phosphate + 2 H+ in the cytosol. Carbamate kinase, encoded by ERR2221257.contigs.RAST.CDS.708 or ERR2221257.contigs.RAST.CDS.168.
- 2-Oxoglutarate + erythro-4-hydroxy-L-glutamate(1-) -> 4-hydroxy-2-oxoglutarate(2-) + L-glutamate in the cytosol. L-Erythro-4-Hydroxyglutamate:2-Oxoglutarate Aminotransferase (EC 2.6.1.1), encoded by ERR2221257.contigs.RAST.CDS.2208 or ERR2221257.contigs.RAST.CDS.2412.
- 4-hydroxy-2-oxoglutarate(2-) <-> glyoxylate + Pyruvate in the cytosol. 2-dehydro-3-deoxy-phosphogluconate aldolase (EC 4.1.2.14), encoded by ERR2221257.contigs.RAST.CDS.2742 and ERR2221257.contigs.RAST.CDS.2742.
- 5-Methylthioadenosine + H2O -> 5-Methylthio-D-ribose + Adenine in the cytosol. methylthioadenosine nucleosidase (EC 3.2.2.16), encoded by ERR2221257.contigs.RAST.CDS.1050 and ERR2221257.contigs.RAST.CDS.1050.
- NADP+ + L-proline <-> 1-Pyrroline-5-carboxylate + 2 H+ + NADPH in the cytosol. L-ProlineNADP+ 5-oxidoreductase (EC 1.5.1.2), encoded by ERR2221257.contigs.RAST.CDS.2058.
- NAD+ + L-proline -> 1-Pyrroline-5-carboxylate + 2 H+ + NADH in the cytosol. L-ProlineNAD+ 5-Oxidoreductase (EC 1.5.1.2, 1.5.99.8), encoded by ERR2221257.contigs.RAST.CDS.2058.

Genes: ERR2221257.contigs.RAST.CDS.2239, ERR2221257.contigs.RAST.CDS.2238, ERR2221257.contigs.RAST.CDS.3252, ERR2221257.contigs.RAST.CDS.3253, ERR2221257.contigs.RAST.CDS.708, ERR2221257.contigs.RAST.CDS.168, ERR2221257.contigs.RAST.CDS.2742, ERR2221257.contigs.RAST.CDS.2208, ERR2221257.contigs.RAST.CDS.2412, ERR2221257.contigs.RAST.CDS.2244, ERR2221257.contigs.RAST.CDS.3312, ERR2221257.contigs.RAST.CDS.1050, ERR2221257.contigs.RAST.CDS.2240, ERR2221257.contigs.RAST.CDS.2058